# Galactose metabolism - Streptomyces collinus
KEGG pathway sci00052
Organism: Streptomyces collinus (Prokaryotes > Bacteria > Actinomycetota > Streptomyces)
Derived from the reference map by orthology, which does not show that the pathway is active here.
Only part of this genome's gene assignments is listed here.
Class: Metabolism > Carbohydrate metabolism

Galactose degradation, Leloir pathway, galactose => alpha-D-glucose-1P (module M00632, complete in this genome):
1) D-Galactose <=> alpha-D-Galactose (R10619, EC 5.1.3.3). Catalysed by aldose 1-epimerase: B446_12490, B446_12575, B446_20005.
2) alpha-D-Galactose => alpha-D-Galactose 1-phosphate. ATP + alpha-D-Galactose <=> ADP + alpha-D-Galactose 1-phosphate (R01092, EC 2.7.1.6). Catalysed by galactokinase: B446_16270.
3) alpha-D-Galactose 1-phosphate + UDP-glucose <=> UDP-alpha-D-galactose + D-Glucose 1-phosphate. UDP-glucose + alpha-D-Galactose 1-phosphate <=> D-Glucose 1-phosphate + UDP-alpha-D-galactose (R00955, EC 2.7.7.12). Catalysed by UDPglucose--hexose-1-phosphate uridylyltransferase: B446_16280.
4) UDP-alpha-D-galactose <=> UDP-glucose. UDP-glucose <=> UDP-alpha-D-galactose (R00291, EC 5.1.3.2). Catalysed by UDP-glucose 4-epimerase: B446_15545, B446_16275, B446_21005, B446_30790.

Further reactions:
D-Galactonate => 2-Dehydro-3-deoxy-D-galactonate. D-Galactonate <=> 2-Dehydro-3-deoxy-D-galactonate + H2O (R03033, EC 4.2.1.6). Catalysed by galactonate dehydratase: B446_12540.
D-Tagatose 6-phosphate <=> D-Tagatose 1,6-bisphosphate. D-Tagatose 6-phosphate + ATP <=> D-Tagatose 1,6-bisphosphate + ADP (R03236, EC 2.7.1.11). Catalysed by ATP-dependent phosphofructokinase / diphosphate-dependent phosphofructokinase: B446_06350, B446_11115, B446_25430.
Lactose => alpha-D-Glucose + D-Galactose. Lactose + H2O <=> alpha-D-Glucose + D-Galactose (R01678, EC 3.2.1.23). Catalysed by beta-galactosidase: B446_28855.
alpha-D-Glucose <=> alpha-D-Glucose 6-phosphate. ATP + alpha-D-Glucose <=> ADP + alpha-D-Glucose 6-phosphate (R01786, EC 2.7.1.2). Catalysed by glucokinase: B446_05540, B446_11150, B446_17525, B446_29355.
Galactan => D-Galactose. Galactan + H2O <=> D-Galactose + Galactan (R01105, EC 3.2.1.23). Catalysed by beta-galactosidase: B446_28855.
alpha-D-Galactosyl-(1->3)-1D-myo-inositol <=> D-Galactose + myo-Inositol. alpha-D-Galactosyl-(1->3)-1D-myo-inositol + H2O <=> myo-Inositol + D-Galactose (R01194, EC 3.2.1.22). Catalysed by alpha-galactosidase: B446_30895.
Raffinose => Sucrose. Raffinose + H2O <=> D-Galactose + Sucrose (R01103, EC 3.2.1.22). Catalysed by alpha-galactosidase: B446_30895.
Sucrose => D-Glucose + D-Fructose. Sucrose + H2O <=> D-Fructose + D-Glucose (R00801, EC 3.2.1.20). Catalysed by alpha-glucosidase: B446_07180, B446_10085, B446_11685, B446_19670, B446_30520.
Melibiose => D-Galactose + D-Glucose. Melibiose + H2O <=> D-Galactose + D-Glucose (R01101, EC 3.2.1.22). Catalysed by alpha-galactosidase: B446_30895.
Stachyose => D-Galactose + Raffinose. Stachyose + H2O <=> Raffinose + D-Galactose (R03634, EC 3.2.1.22). Catalysed by alpha-galactosidase: B446_30895.
D-Gal alpha 1->6D-Gal alpha 1->6D-Glucose => Melibiose + D-Galactose. D-Gal alpha 1->6D-Gal alpha 1->6D-Glucose + H2O <=> D-Galactose + Melibiose (R05549, EC 3.2.1.22). Catalysed by alpha-galactosidase: B446_30895.
D-Glucose 1-phosphate <=> UDP-glucose. UTP + D-Glucose 1-phosphate <=> Diphosphate + UDP-glucose (R00289, EC 2.7.7.9). Catalysed by UTP--glucose-1-phosphate uridylyltransferase: B446_06825, B446_16500.
D-Glucose 1-phosphate <=> alpha-D-Glucose 6-phosphate (R00959, EC 5.4.2.2). Catalysed by phosphoglucomutase: B446_03740.
3-beta-D-Galactosyl-sn-glycerol <=> Glycerol + D-Galactose. 3-beta-D-Galactosyl-sn-glycerol + H2O <=> D-Galactose + Glycerol (R01104, EC 3.2.1.22). Catalysed by alpha-galactosidase: B446_30895.
Epimelibiose <=> D-Mannose + D-Galactose. Epimelibiose + H2O <=> D-Mannose + D-Galactose (R01329, EC 3.2.1.22). Catalysed by alpha-galactosidase: B446_30895.
Melibiitol <=> D-Sorbitol + D-Galactose. Melibiitol + H2O <=> D-Sorbitol + D-Galactose (R02926, EC 3.2.1.22). Catalysed by alpha-galactosidase: B446_30895.

Modules complete in this genome:
Galactose degradation, Leloir pathway, galactose => alpha-D-glucose-1P (M00632)
UDP-Gal biosynthesis, Gal => UDP-Gal (M00554)
